MapMan bin: Protein modification > phosphorylation > CK protein kinase superfamily > protein kinase (CKL)
Species: Solanum lycopersicum
Database: MapMan bin assignment (MapMan store resource 539)
Identifier: 18.4.4.1
Parent bin: Protein modification > phosphorylation > CK protein kinase superfamily

Genes assigned to this bin (10):
- LOC101255137 (casein kinase 1-like protein 10)
- LOC101248583 (casein kinase 1-like protein 11)
- LOC101265454 (casein kinase 1-like protein 2)
- LOC101262498 (casein kinase 1-like protein 2)
- LOC101260071 (casein kinase 1-like protein 3)
- Solyc12g007280
- LOC101262628 (casein kinase 1-like protein 11)
- LOC101258260 (casein kinase 1-like protein 2)
- LOC101267121 (casein kinase 1-like protein 10)
- LOC101263221 (casein kinase 1-like protein 2)
